O-Antigen nucleotide sugar biosynthesis - Allomicrovenator marinus
KEGG pathway bbae00541
Organism: Allomicrovenator marinus (Prokaryotes > Bacteria > Deltaproteobacteria > Allomicrovenator)
The steps and any description are KEGG's general ones. This genome's genes are matched to them by orthology.
Class: Metabolism > Glycan biosynthesis and metabolism

dTDP-L-Rha biosynthesis, Glc-1P => dTDP-L-Rha (module M00793, complete in this genome):
1) D-Glucose 1-phosphate => dTDP-glucose. dTTP + D-Glucose 1-phosphate <=> Diphosphate + dTDP-glucose (R02328, EC 2.7.7.24). Catalysed by glucose-1-phosphate thymidylyltransferase: rfbA (FRD01_13910).
2) dTDP-glucose => dTDP-4-oxo-6-deoxy-D-glucose. dTDP-glucose <=> dTDP-4-oxo-6-deoxy-D-glucose + H2O (R06513, EC 4.2.1.46). Catalysed by dTDP-glucose 4,6-dehydratase: rfbB (FRD01_14035).
3) dTDP-4-oxo-6-deoxy-D-glucose <=> dTDP-4-dehydro-beta-L-rhamnose (R06514, EC 5.1.3.13). Catalysed by dTDP-4-dehydrorhamnose 3,5-epimerase: rfbC (FRD01_15895).
4) dTDP-4-dehydro-beta-L-rhamnose => dTDP-L-rhamnose. dTDP-L-rhamnose + NADP+ <=> dTDP-4-dehydro-beta-L-rhamnose + NADPH + H+ (R02777, EC 1.1.1.133). Catalysed by dTDP-4-dehydrorhamnose reductase: rfbD (FRD01_10270).

UDP-GalNAcA biosynthesis, UDP-GlcNAc => UDP-GalNAcA (module M01036, partly present):
1) UDP-N-acetyl-alpha-D-glucosamine => UDP-N-acetyl-2-amino-2-deoxy-D-glucuronate. UDP-N-acetyl-alpha-D-glucosamine + 2 NAD+ + H2O <=> UDP-N-acetyl-2-amino-2-deoxy-D-glucuronate + 2 NADH + 2 H+ (R00421, EC 1.1.1.136). Catalysed by UDP-N-acetyl-D-glucosamine dehydrogenase: FRD01_18260.
2) UDP-N-acetyl-2-amino-2-deoxy-D-glucuronate <=> UDP-N-acetyl-D-galactosaminuronic acid (R08706, EC 5.1.3.45). Catalysed by UDP-N-acetylglucosamine/UDP-N-acetyl-alpha-D-glucosaminouronate 4-epimerase: FRD01_11895.
3) From the substrate of step 1: UDP-N-acetyl-alpha-D-glucosamine <=> UDP-N-acetyl-D-galactosamine (R00418, EC 5.1.3.7). Catalysed by UDP-N-acetylglucosamine/UDP-N-acetyl-alpha-D-glucosaminouronate 4-epimerase: FRD01_11895.
4) UDP-N-acetyl-D-galactosamine => UDP-N-acetyl-D-galactosaminuronic acid. Reaction R06894. No gene is listed for this step.

Further reactions:
- UDP-glucose => UDP-glucuronate. UDP-glucose + H2O + 2 NAD+ <=> UDP-glucuronate + 2 NADH + 2 H+ (R00286, EC 1.1.1.22). Catalysed by UDPglucose 6-dehydrogenase: FRD01_11205.
- UDP-N-acetyl-2-amino-2-deoxy-D-glucuronate => UDP-2-acetamido-2-deoxy-alpha-D-ribo-hex-3-uluronate. UDP-N-acetyl-2-amino-2-deoxy-D-glucuronate + NAD+ <=> UDP-2-acetamido-2-deoxy-alpha-D-ribo-hex-3-uluronate + NADH + H+ (R10140, EC 1.1.1.335). Catalysed by UDP-N-acetyl-2-amino-2-deoxyglucuronate dehydrogenase: FRD01_13735.
- 2,4-Diacetamido-2,4,6-trideoxy-D-mannopyranose => N,N'-Diacetyllegionaminate. 2,4-Diacetamido-2,4,6-trideoxy-D-mannopyranose + Phosphoenolpyruvate + H2O <=> N,N'-Diacetyllegionaminate + Orthophosphate (R10304, EC 2.5.1.101). Catalysed by N,N'-diacetyllegionaminate synthase: neuB (FRD01_15935).
- D-Mannose 1-phosphate <=> GDP-mannose. GTP + D-Mannose 1-phosphate <=> Diphosphate + GDP-mannose (R00885, EC 2.7.7.13). Catalysed by mannose-1-phosphate guanylyltransferase: FRD01_03385; mannose-1-phosphate guanylyltransferase: FRD01_03490.
- D-Glucose 1-phosphate <=> UDP-glucose. UTP + D-Glucose 1-phosphate <=> Diphosphate + UDP-glucose (R00289, EC 2.7.7.9). Catalysed by UTP--glucose-1-phosphate uridylyltransferase: galU (FRD01_05110).
- N-Acetyl-alpha-D-glucosamine 1-phosphate => UDP-N-acetyl-alpha-D-glucosamine. UTP + N-Acetyl-alpha-D-glucosamine 1-phosphate <=> Diphosphate + UDP-N-acetyl-alpha-D-glucosamine (R00416, EC 2.7.7.23). Catalysed by bifunctional UDP-N-acetylglucosamine pyrophosphorylase / glucosamine-1-phosphate N-acetyltransferase: glmU (FRD01_13725).

Modules complete in this genome:
- dTDP-L-Rha biosynthesis, Glc-1P => dTDP-L-Rha (M00793)
